One subsystem of Chlorella Ohadii GEM (fayazsoleymani/c_ohadii_GEM), a genome-scale metabolic model of Chlorella ohadii: 4 reactions and 9 genes.
The model file names no subsystems; reactions are grouped by the subsystem or pathway that their identifiers have in BiGG, VMH, KEGG or MetaCyc, so a group may be only a fragment of its pathway.

1. Long-chain-fatty-acid--CoA ligase ACSBG2;fatty acid-CoA ligase;long-chain acyl-CoA synthetase;Long-chain-fatty-acid--CoA ligase 5;Long-chain-fatty-acid--CoA ligase ACSBG1;fatty acid:CoA ligase (AMP-forming);fatty acyl-CoA synthetase;Long-chain-fatty-acid--CoA ligase 3;Long-chain-fatty-acid--CoA ligase 6;Long-chain-fatty-acid--CoA ligase 4;short chain acyl-CoA synthetase;2,3,4-saturated fatty acyl-CoA ligase
   ATP + CoA + CPD66-39 => Saturated-Fatty-Acyl-CoA + AMP + diphosphate  (peroxisome)
   Genes: KAI7845744.1

2. fatty-acyl coenzyme A oxidase;acyl-CoA oxidase;acyl coA oxidase;branched chain fatty acyl-CoA oxidase;acyl-coenzyme A oxidase, EC 1.3.3.6
   Saturated-Fatty-Acyl-CoA + oxygen => TRANS-D2-ENOYL-COA + hydrogen peroxide  (peroxisome)
   Genes: KAI7838260.1 and KAI7838456.1 and KAI7839891.1 and KAI7841362.1 and KAI7841971.1

3. (S)-3-hydroxyacyl-CoA:NAD+ oxidoreductase;3S-hydroxyacyl-CoA dehydrogenase;Hydroxyacyl-coenzyme A dehydrogenase, mitochondrial;3-hydroxyacyl-CoA dehydrogenase;3-hydroxyacyl-CoA dehydrogenase type-2, EC 1.1.1.35
   L-3-HYDROXYACYL-COA [cytoplasm] + NAD+ [cytoplasm] => pmet_OHACYL-COA-DEHYDROG-RXN [0]
   Genes: KAI7835999.1 or KAI7838795.1

4. enoyl-CoA hydratase;Enoyl-CoA hydratase, mitochondrial;(3S)-3-hydroxyacyl-CoA hydro-lyase;2-enoyl-CoA hydratase, EC 4.2.1.17
   H2O [mitochondrion] + TRANS-D2-ENOYL-COA [mitochondrion] + 2.86194e-05 prot_KAI7838688.1 [0] => L-3-HYDROXYACYL-COA [mitochondrion]
   Genes: KAI7838571.1

Subsystem: fatty acid beta-oxidation VI (mammalian peroxisome)